Organism: Leishmania infantum. Proteins placed by automatic annotation (unreviewed entries).

Sub-pathway: glutathione from L-cysteine and L-glutamate
Step 1 of 2: glutamate--cysteine ligase (EC 6.3.2.2). Genes: GSH1 (LINJ_18_1660, A4HY37)
  L-cysteine + L-glutamate + ATP = gamma-L-glutamyl-L-cysteine + ADP + phosphate + H(+) [RHEA:13285]
Step 2 of 2: glutathione synthase (EC 6.3.2.3). Genes: LINJ_14_0970 (A4HW34)
  gamma-L-glutamyl-L-cysteine + glycine + ATP = glutathione + ADP + phosphate + H(+) [RHEA:13557]

Pathway: glutathione biosynthesis (sulfur metabolism) in Leishmania infantum.
